Valine, leucine, and isoleucine metabolism in Acinetobacter pittii IEC338SC
Subsystem of AGORA2 Acinetobacter pittii IEC338SC, a genome-scale metabolic model of Acinetobacter pittii IEC338SC, version 2.01. It holds 34 reactions and 44 genes.

1. (R)-2,3-Dihydroxy-3-methylpentanoate:NADP+ oxidoreductase (23DHMPO), EC 1.1.1.86
   (R)-2,3-Dihydroxy-3-methylpentanoate + Nicotinamide adenine dinucleotide phosphate <=> (R)-3-Hydroxy-3-methyl-2-oxopentanoate + proton + Nicotinamide adenine dinucleotide phosphate - reduced  (cytosol)
   Genes: Acinetobacter_pittii_IEC338SC__.RAST.CDS.985

2. (S)-2-Aceto-2-hydroxybutanoate isomerase (2AHBUTI), EC 1.1.1.86, 5.4.99.3
   (S)-2-Aceto-2-hydroxybutanoate <=> (R)-3-Hydroxy-3-methyl-2-oxopentanoate  (cytosol)
   Genes: Acinetobacter_pittii_IEC338SC__.RAST.CDS.985

3. 3-hydroxyisobutyryl-CoA hydrolase (3HBCOAHL), EC 3.1.2.4
   (S)-3-Hydroxyisobutyryl-CoA + Water => 3-hydroxy-2-methylpropanoate + Coenzyme A + proton  (cytosol)
   Genes: Acinetobacter_pittii_IEC338SC__.RAST.CDS.571 or Acinetobacter_pittii_IEC338SC__.RAST.CDS.2099

4. 3 hydroxyisobutyrate dehydrogenase (HIBD), EC 1.1.1.31
   3-hydroxy-2-methylpropanoate + Nicotinamide adenine dinucleotide => 2-methyl-3-oxopropanoate + proton + Nicotinamide adenine dinucleotide - reduced  (cytosol)
   Genes: Acinetobacter_pittii_IEC338SC__.RAST.CDS.567 or (Acinetobacter_pittii_IEC338SC__.RAST.CDS.3616 or Acinetobacter_pittii_IEC338SC__.RAST.CDS.2825 or Acinetobacter_pittii_IEC338SC__.RAST.CDS.749 or Acinetobacter_pittii_IEC338SC__.RAST.CDS.1774 or Acinetobacter_pittii_IEC338SC__.RAST.CDS.1874)

5. methylmalonate-semialdehyde dehydrogenase (MMSAD1), EC 1.2.1.27
   2-methyl-3-oxopropanoate + Coenzyme A + Nicotinamide adenine dinucleotide => Carbon dioxide + Nicotinamide adenine dinucleotide - reduced + Propanoyl-CoA  (cytosol)
   Genes: Acinetobacter_pittii_IEC338SC__.RAST.CDS.566 or Acinetobacter_pittii_IEC338SC__.RAST.CDS.2374

6. acyl-CoA dehydrogenase (Isobutiryl-CoA) (ACOADH2), EC 1.3.8.1
   2 isobutyryl-CoA(4-) + O2 => 2 2-Methylprop-2-enoyl-CoA + 2 Water  (cytosol)
   Genes: Acinetobacter_pittii_IEC338SC__.RAST.CDS.1877 or Acinetobacter_pittii_IEC338SC__.RAST.CDS.569 or Acinetobacter_pittii_IEC338SC__.RAST.CDS.1549 or Acinetobacter_pittii_IEC338SC__.RAST.CDS.2150 or Acinetobacter_pittii_IEC338SC__.RAST.CDS.2952 or Acinetobacter_pittii_IEC338SC__.RAST.CDS.1866 or Acinetobacter_pittii_IEC338SC__.RAST.CDS.2824 or Acinetobacter_pittii_IEC338SC__.RAST.CDS.433 or Acinetobacter_pittii_IEC338SC__.RAST.CDS.3008

7. 2-Methylpropanoyl-coa[c]:(acceptor) 2,3-oxidoreductase (IBCOAMPO), EC 1.3.8.1, 1.3.8.7, 1.3.99.12
   Flavin adenine dinucleotide oxidized + isobutyryl-CoA(4-) <=> 2-Methylprop-2-enoyl-CoA + Flavin adenine dinucleotide reduced  (cytosol)
   Genes: Acinetobacter_pittii_IEC338SC__.RAST.CDS.2149

8. dihydroxy-acid dehydratase (2,3-dihydroxy-3-methylbutanoate) (DHAD1), EC 4.2.1.9
   (R)-2,3-Dihydroxy-3-methylbutanoate => 3-methyl-2-oxobutanoate + Water  (cytosol)
   Genes: Acinetobacter_pittii_IEC338SC__.RAST.CDS.22

9. 3-methyl-2-oxobutanoate synthase (3MOBS), EC 2.3.3.13, 4.1.3.12
   3-Carboxy-3-hydroxy-4-methylpentanoate + Coenzyme A + proton <=> 3-methyl-2-oxobutanoate + Acetyl-CoA + Water  (cytosol)
   Genes: Acinetobacter_pittii_IEC338SC__.RAST.CDS.916

10. Valine Transaminase (VALTA), EC 2.6.1.42, 2.6.1.6
   2-Oxoglutarate + L-valine <=> 3-methyl-2-oxobutanoate + L-glutamate  (cytosol)
   Genes: Acinetobacter_pittii_IEC338SC__.RAST.CDS.3668

11. Isoleucine Transaminase (ILETA), EC 2.6.1.42
   2-Oxoglutarate + L-isoleucine <=> 3-methyl-2-oxopentanoate + L-glutamate  (cytosol)
   Genes: Acinetobacter_pittii_IEC338SC__.RAST.CDS.3668

12. 2-oxoisovalerate dehydrogenase (acylating; 3-methyl-2-oxopentanoate) (OIVD3), EC 1.2.1.25
   3-methyl-2-oxopentanoate + Coenzyme A + Nicotinamide adenine dinucleotide => 2-methylbutanoyl-CoA(4-) + Carbon dioxide + Nicotinamide adenine dinucleotide - reduced  (cytosol)

13. (S)-2-methylbutanoyl-coa[c]:acceptor 2,3-oxidoreductase (2MECOAOX), EC 1.3.8.1, 1.3.8.7, 1.3.99.12
   2-methylbutanoyl-CoA(4-) + Flavin adenine dinucleotide oxidized <=> 2-methylcrotonoyl-CoA(4-) + Flavin adenine dinucleotide reduced  (cytosol)
   Genes: Acinetobacter_pittii_IEC338SC__.RAST.CDS.2149

14. (S)-2-methylbutanoyl-CoA:oxygen 2,3-oxidoreductase (ACOAD20), EC 1.3.8.1
   2 2-methylbutanoyl-CoA(4-) + O2 => 2 2-methylcrotonoyl-CoA(4-) + 2 Water  (cytosol)
   Genes: (Acinetobacter_pittii_IEC338SC__.RAST.CDS.3726 or Acinetobacter_pittii_IEC338SC__.RAST.CDS.577 or Acinetobacter_pittii_IEC338SC__.RAST.CDS.2464) or (Acinetobacter_pittii_IEC338SC__.RAST.CDS.569 or Acinetobacter_pittii_IEC338SC__.RAST.CDS.1877 or Acinetobacter_pittii_IEC338SC__.RAST.CDS.2952 or Acinetobacter_pittii_IEC338SC__.RAST.CDS.1549 or Acinetobacter_pittii_IEC338SC__.RAST.CDS.2150 or Acinetobacter_pittii_IEC338SC__.RAST.CDS.433 or Acinetobacter_pittii_IEC338SC__.RAST.CDS.3008 or Acinetobacter_pittii_IEC338SC__.RAST.CDS.1866 or Acinetobacter_pittii_IEC338SC__.RAST.CDS.2824)

15. Leucine Transaminase (LEUTA), EC 2.6.1.42, 2.6.1.6, 2.6.1.67
   2-Oxoglutarate + L-leucine <=> 4-methyl-2-oxopentanoate + L-glutamate  (cytosol)
   Genes: Acinetobacter_pittii_IEC338SC__.RAST.CDS.3668

16. 2-oxoisovalerate dehydrogenase (acylating; 4-methyl-2-oxopentaoate) (OIVD1r), EC 1.2.1.25
   4-methyl-2-oxopentanoate + Coenzyme A + Nicotinamide adenine dinucleotide <=> Carbon dioxide + Isovaleryl-CoA + Nicotinamide adenine dinucleotide - reduced  (cytosol)

17. 3-Methylbutanoyl-CoA:(acceptor) 2,3-oxidoreductase (ACOAD8), EC 1.3.8.4
   Flavin adenine dinucleotide oxidized + Isovaleryl-CoA <=> 3-methylbut-2-enoyl-CoA(4-) + Flavin adenine dinucleotide reduced  (cytosol)
   Genes: Acinetobacter_pittii_IEC338SC__.RAST.CDS.1892

18. Methylcrotonyl-CoA carboxylase (MCCCr), EC 6.4.1.4
   3-methylbut-2-enoyl-CoA(4-) + ATP + Bicarbonate <=> trans-3-methylglutaconyl-CoA(5-) + ADP + proton + hydrogenphosphate  (cytosol)
   Genes: Acinetobacter_pittii_IEC338SC__.RAST.CDS.1889 or (Acinetobacter_pittii_IEC338SC__.RAST.CDS.1891 and unknown gene)

19. (S)-3-Hydroxy-3-methylglutaryl-CoA hydro-lyase (MGCOAH), EC 4.2.1.18
   Hydroxymethylglutaryl-CoA <=> trans-3-methylglutaconyl-CoA(5-) + Water  (cytosol)
   Genes: Acinetobacter_pittii_IEC338SC__.RAST.CDS.1890

20. Dihydroxy-acid dehydratase (2,3-dihydroxy-3-methylpentanoate) (DHAD2), EC 4.2.1.9
   (R)-2,3-Dihydroxy-3-methylpentanoate => 3-methyl-2-oxopentanoate + Water  (cytosol)
   Genes: Acinetobacter_pittii_IEC338SC__.RAST.CDS.22

21. 3-isopropylmalate dehydrogenase (EC 1.1.1.85) (IPMDr)
   3-Carboxy-2-hydroxy-4-methylpentanoate + Nicotinamide adenine dinucleotide <=> 3-Carboxy-4-methyl-2-oxopentanoate + proton + Nicotinamide adenine dinucleotide - reduced  (cytosol)
   Genes: Acinetobacter_pittii_IEC338SC__.RAST.CDS.861

22. 2-Oxo-4-methyl-3-carboxypentanoate decarboxylation (OMCDC), EC 1.1.1.85
   3-Carboxy-4-methyl-2-oxopentanoate + proton => 4-methyl-2-oxopentanoate + Carbon dioxide  (cytosol)

23. 3-isopropylmalate dehydratase (IPPMIa), EC 4.2.1.33
   3-Carboxy-2-hydroxy-4-methylpentanoate <=> 2-Isopropylmaleate + Water  (cytosol)
   Genes: Acinetobacter_pittii_IEC338SC__.RAST.CDS.859 or Acinetobacter_pittii_IEC338SC__.RAST.CDS.858 or (Acinetobacter_pittii_IEC338SC__.RAST.CDS.858 and Acinetobacter_pittii_IEC338SC__.RAST.CDS.859)

24. 2-isopropylmalate hydratase (IPPMIb), EC 4.2.1.33
   2-Isopropylmaleate + Water <=> 3-Carboxy-3-hydroxy-4-methylpentanoate  (cytosol)
   Genes: Acinetobacter_pittii_IEC338SC__.RAST.CDS.859 or Acinetobacter_pittii_IEC338SC__.RAST.CDS.858 or (Acinetobacter_pittii_IEC338SC__.RAST.CDS.859 and Acinetobacter_pittii_IEC338SC__.RAST.CDS.858)

25. ketol-acid reductoisomerase (2,3-dihydroxy-3-methylbutanoate) (KARA1), EC 1.1.1.86
   (R)-2,3-Dihydroxy-3-methylbutanoate + Nicotinamide adenine dinucleotide phosphate <=> (S)-2-Acetolactate + proton + Nicotinamide adenine dinucleotide phosphate - reduced  (cytosol)
   Genes: Acinetobacter_pittii_IEC338SC__.RAST.CDS.985

26. 2-Acetolactate pyruvate-lyase (carboxylating) (ACLS_b), EC 2.2.1.6
   (S)-2-Acetolactate + Thiamine diphosphate <=> Hydroxy ethyl Thiamin diphosphate + Pyruvate  (cytosol)
   Genes: Acinetobacter_pittii_IEC338SC__.RAST.CDS.983 and Acinetobacter_pittii_IEC338SC__.RAST.CDS.984

27. (S)-2-Aceto-2-hydroxybutanoate pyruvate-lyase (carboxylating) (ACHBPL), EC 2.2.1.6
   2-Oxobutanoate + Hydroxy ethyl Thiamin diphosphate <=> (S)-2-Aceto-2-hydroxybutanoate + Thiamine diphosphate  (cytosol)
   Genes: Acinetobacter_pittii_IEC338SC__.RAST.CDS.983 and Acinetobacter_pittii_IEC338SC__.RAST.CDS.984

28. pyruvatethiamin diphosphate acetaldehydetransferase (ACLS_a), EC 2.2.1.6
   proton + Pyruvate + Thiamine diphosphate => Carbon dioxide + Hydroxy ethyl Thiamin diphosphate  (cytosol)
   Genes: Acinetobacter_pittii_IEC338SC__.RAST.CDS.3170 or (Acinetobacter_pittii_IEC338SC__.RAST.CDS.984 and Acinetobacter_pittii_IEC338SC__.RAST.CDS.983) or Acinetobacter_pittii_IEC338SC__.RAST.CDS.152

29. Lipoamide synthase (LPAMS), EC 1.2.4.1
   S-Acetyldihydrolipoamide + Thiamine diphosphate => Hydroxy ethyl Thiamin diphosphate + lipoamide  (cytosol)
   Genes: Acinetobacter_pittii_IEC338SC__.RAST.CDS.152

30. (S)-2-Acetolactate isomerase (ALACI), EC 5.4.99.3, 1.1.1.86
   (S)-2-Acetolactate <=> 2-Oxo-3-hydroxyisovalerate  (cytosol)
   Genes: Acinetobacter_pittii_IEC338SC__.RAST.CDS.985

31. ketol-acid reductoisomerase (2,3-dihydroxy-3-methylbutanoate) (KARA3), EC 1.1.1.86
   (R)-2,3-Dihydroxy-3-methylbutanoate + Nicotinamide adenine dinucleotide phosphate <=> 2-Oxo-3-hydroxyisovalerate + proton + Nicotinamide adenine dinucleotide phosphate - reduced  (cytosol)
   Genes: Acinetobacter_pittii_IEC338SC__.RAST.CDS.985

32. 2-Methylacetyl-CoA thiolase (MACCOAT), EC 2.3.1.16
   2-methylacetoacetyl-CoA(4-) + Coenzyme A => Acetyl-CoA + Propanoyl-CoA  (cytosol)
   Genes: Acinetobacter_pittii_IEC338SC__.RAST.CDS.3606 or Acinetobacter_pittii_IEC338SC__.RAST.CDS.2723 or Acinetobacter_pittii_IEC338SC__.RAST.CDS.2220 or Acinetobacter_pittii_IEC338SC__.RAST.CDS.748 or Acinetobacter_pittii_IEC338SC__.RAST.CDS.3615

33. methylmalonate-semialdehyde dehydrogenase (malonic semialdehyde) (MMSAD3), EC 1.2.1.27
   Coenzyme A + 3-oxopropanoate + Nicotinamide adenine dinucleotide => Acetyl-CoA + Carbon dioxide + Nicotinamide adenine dinucleotide - reduced  (cytosol)
   Genes: Acinetobacter_pittii_IEC338SC__.RAST.CDS.2374 or Acinetobacter_pittii_IEC338SC__.RAST.CDS.566

34. 3-oxoacid CoA-transferase (Succinyl-CoA: acetoacetate) (OCOAT1), EC 2.8.3.5
   Acetoacetate + Succinyl-CoA => Acetoacetyl-CoA + Succinate  (cytosol)
   Genes: Acinetobacter_pittii_IEC338SC__.RAST.CDS.2223

Genes: Acinetobacter_pittii_IEC338SC__.RAST.CDS.985, Acinetobacter_pittii_IEC338SC__.RAST.CDS.2149, Acinetobacter_pittii_IEC338SC__.RAST.CDS.571, Acinetobacter_pittii_IEC338SC__.RAST.CDS.2099, Acinetobacter_pittii_IEC338SC__.RAST.CDS.916, Acinetobacter_pittii_IEC338SC__.RAST.CDS.983, Acinetobacter_pittii_IEC338SC__.RAST.CDS.984, Acinetobacter_pittii_IEC338SC__.RAST.CDS.3170, Acinetobacter_pittii_IEC338SC__.RAST.CDS.152, Acinetobacter_pittii_IEC338SC__.RAST.CDS.3726, Acinetobacter_pittii_IEC338SC__.RAST.CDS.577, Acinetobacter_pittii_IEC338SC__.RAST.CDS.2464, Acinetobacter_pittii_IEC338SC__.RAST.CDS.569, Acinetobacter_pittii_IEC338SC__.RAST.CDS.1877, Acinetobacter_pittii_IEC338SC__.RAST.CDS.2952, Acinetobacter_pittii_IEC338SC__.RAST.CDS.1549, Acinetobacter_pittii_IEC338SC__.RAST.CDS.2150, Acinetobacter_pittii_IEC338SC__.RAST.CDS.433, Acinetobacter_pittii_IEC338SC__.RAST.CDS.3008, Acinetobacter_pittii_IEC338SC__.RAST.CDS.1866, Acinetobacter_pittii_IEC338SC__.RAST.CDS.2824, Acinetobacter_pittii_IEC338SC__.RAST.CDS.1892, Acinetobacter_pittii_IEC338SC__.RAST.CDS.22, Acinetobacter_pittii_IEC338SC__.RAST.CDS.567, Acinetobacter_pittii_IEC338SC__.RAST.CDS.3616, Acinetobacter_pittii_IEC338SC__.RAST.CDS.2825, Acinetobacter_pittii_IEC338SC__.RAST.CDS.749, Acinetobacter_pittii_IEC338SC__.RAST.CDS.1774, Acinetobacter_pittii_IEC338SC__.RAST.CDS.1874, Acinetobacter_pittii_IEC338SC__.RAST.CDS.3668, Acinetobacter_pittii_IEC338SC__.RAST.CDS.861, Acinetobacter_pittii_IEC338SC__.RAST.CDS.859, Acinetobacter_pittii_IEC338SC__.RAST.CDS.858, Acinetobacter_pittii_IEC338SC__.RAST.CDS.3606, Acinetobacter_pittii_IEC338SC__.RAST.CDS.2723, Acinetobacter_pittii_IEC338SC__.RAST.CDS.2220, Acinetobacter_pittii_IEC338SC__.RAST.CDS.748, Acinetobacter_pittii_IEC338SC__.RAST.CDS.3615, Acinetobacter_pittii_IEC338SC__.RAST.CDS.1889, Acinetobacter_pittii_IEC338SC__.RAST.CDS.1891, Acinetobacter_pittii_IEC338SC__.RAST.CDS.1890, Acinetobacter_pittii_IEC338SC__.RAST.CDS.566, Acinetobacter_pittii_IEC338SC__.RAST.CDS.2374, Acinetobacter_pittii_IEC338SC__.RAST.CDS.2223